Pathway: Peroxisome - Stutzerimonas kunmingensis
KEGG pathway pkg04146
Organism: Stutzerimonas kunmingensis (Prokaryotes > Bacteria > other Gammaproteobacteria > Stutzerimonas)
Derived from the reference map by orthology, which does not show that the pathway is active here.
Class: Cellular Processes > Transport and catabolism

[Genes]
LW136_10780: CoA transferase [K01796; EC 5.1.99.4]
fadD2 (LW136_06455): long-chain-fatty-acid--CoA ligase FadD2 [K01897; EC 6.2.1.3]
fadD1 (LW136_06460): long-chain-fatty-acid--CoA ligase FadD1 [K01897; EC 6.2.1.3]
LW136_21830: AMP-binding protein [K01897; EC 6.2.1.3]
nudC (LW136_12575): NAD(+) diphosphatase [K03426; EC 3.6.1.22]
icd (LW136_12860): NADP-dependent isocitrate dehydrogenase [K00031; EC 1.1.1.42]
LW136_12865: NADP-dependent isocitrate dehydrogenase [K00031; EC 1.1.1.42]
LW136_05190: hydroxymethylglutaryl-CoA lyase [K01640; EC 4.1.3.4]
LW136_09810: hydroxymethylglutaryl-CoA lyase [K01640; EC 4.1.3.4]
LW136_18650: catalase [K03781; EC 1.11.1.6]
katE (LW136_22270): catalase HPII [K03781; EC 1.11.1.6]
LW136_14495: superoxide dismutase family protein [K04565; EC 1.15.1.1]
LW136_05570: superoxide dismutase [Fe] [K04564; EC 1.15.1.1]
